Galactose metabolism in Polymorphum gilvum SL003B-26A1

Class: Carbohydrate metabolism. Proteins placed by automatic annotation (unreviewed entries).

Member: UDP-glucose 4-epimerase (EC 5.1.3.2). Genes: SL003B_3030 (F2IW68)
  UDP-alpha-D-glucose = UDP-alpha-D-galactose [RHEA:22168]
